MapMan bin: Cell cycle organisation > organelle division > plastid division > FtsZ prokaryotic-tubulin filaments > component FtsZ2
Species: Prasinoderma coloniale
Database: MapMan bin assignment (PLAZA 5.0)
Identifier: 13.6.1.1.2
Parent bin: Cell cycle organisation > organelle division > plastid division > FtsZ prokaryotic-tubulin filaments

Genes assigned to this bin (1):
- PRCOL_00006328
